IMP biosynthesis via de novo pathway in Fusarium venenatum

Class: Purine metabolism. Proteins placed by automatic annotation (unreviewed entries).

Sub-pathway: 5-amino-1-(5-phospho-D-ribosyl)imidazole from N(2)-formyl-N(1)-(5-phospho-D-ribosyl)glycinamide
Step 1 of 2: phosphoribosylformylglycinamidine synthase (EC 6.3.5.3). Genes: A0A2L2T8Y0
  N(2)-formyl-N(1)-(5-phospho-beta-D-ribosyl)glycinamide + L-glutamine + ATP + H2O = 2-formamido-N(1)-(5-O-phospho-beta-D-ribosyl)acetamidine + L-glutamate + ADP + phosphate + H(+) [RHEA:17129]
Step 2 of 2: phosphoribosylformylglycinamidine cyclo-ligase (EC 6.3.3.1). Genes: A0A2L2SY31
  2-formamido-N(1)-(5-O-phospho-beta-D-ribosyl)acetamidine + ATP = 5-amino-1-(5-phospho-beta-D-ribosyl)imidazole + ADP + phosphate + H(+) [RHEA:23032]
Step 2 of 2: phosphoribosylformylglycinamidine cyclo-ligase (EC 6.3.3.1); phosphoribosylamine--glycine ligase (EC 6.3.4.13). Genes: A0A2L2T8X0
  2-formamido-N(1)-(5-O-phospho-beta-D-ribosyl)acetamidine + ATP = 5-amino-1-(5-phospho-beta-D-ribosyl)imidazole + ADP + phosphate + H(+) [RHEA:23032]
  5-phospho-beta-D-ribosylamine + glycine + ATP = N(1)-(5-phospho-beta-D-ribosyl)glycinamide + ADP + phosphate + H(+) [RHEA:17453]

Sub-pathway: 5-amino-1-(5-phospho-D-ribosyl)imidazole-4-carboxylate from 5-amino-1-(5-phospho-D-ribosyl)imidazole (carboxylase route)
Step 1 of 1: phosphoribosylaminoimidazole carboxylase (EC 4.1.1.21). Genes: A0A2L2TA28
  5-amino-1-(5-phospho-D-ribosyl)imidazole-4-carboxylate + H(+) = 5-amino-1-(5-phospho-beta-D-ribosyl)imidazole + CO2 [RHEA:10792]

Sub-pathway: 5-amino-1-(5-phospho-D-ribosyl)imidazole-4-carboxamide from 5-amino-1-(5-phospho-D-ribosyl)imidazole-4-carboxylate
Step 2 of 2: adenylosuccinate lyase (EC 4.3.2.2). Genes: A0A2L2T3V7
  (2S)-2-[5-amino-1-(5-phospho-beta-D-ribosyl)imidazole-4-carboxamido]succinate = 5-amino-1-(5-phospho-beta-D-ribosyl)imidazole-4-carboxamide + fumarate [RHEA:23920]
  N(6)-(1,2-dicarboxyethyl)-AMP = fumarate + AMP [RHEA:16853]

Sub-pathway: IMP from 5-formamido-1-(5-phospho-D-ribosyl)imidazole-4-carboxamide
Step 1 of 1: IMP cyclohydrolase (EC 3.5.4.10); phosphoribosylaminoimidazolecarboxamide formyltransferase (EC 2.1.2.3). Genes: A0A2L2TTQ6
  IMP + H2O = 5-formamido-1-(5-phospho-D-ribosyl)imidazole-4-carboxamide [RHEA:18445]
  (6R)-10-formyltetrahydrofolate + 5-amino-1-(5-phospho-beta-D-ribosyl)imidazole-4-carboxamide = 5-formamido-1-(5-phospho-D-ribosyl)imidazole-4-carboxamide + (6S)-5,6,7,8-tetrahydrofolate [RHEA:22192]

Sub-pathway: N(1)-(5-phospho-D-ribosyl)glycinamide from 5-phospho-alpha-D-ribose 1-diphosphate
Step 1 of 2: amidophosphoribosyltransferase (EC 2.4.2.14). Genes: A0A2L2TWM0
  5-phospho-beta-D-ribosylamine + L-glutamate + diphosphate = 5-phospho-alpha-D-ribose 1-diphosphate + L-glutamine + H2O [RHEA:14905]

Not placed at a step:
Other members. Genes: A0A2L2SR07
